UMP biosynthesis via salvage pathway in Microbacterium thalassium

Class: Pyrimidine metabolism. Proteins placed by automatic annotation (unreviewed entries).

Sub-pathway: UMP from uracil
Step 1 of 1: uracil phosphoribosyltransferase (EC 2.4.2.9). Genes: upp (HD594_003296, A0A7X0FSL9)
  UMP + diphosphate = 5-phospho-alpha-D-ribose 1-diphosphate + uracil [RHEA:13017]
